D630023F18Rik
Organism: Mus musculus (translated from human by orthology)
Evidence: text mining, prediction, high-throughput screens or automatic expansion of pathway diagrams; not curated as such by hand
Identifier: Q8C3M9
Protein name: Uncharacterized protein C2orf80 homolog

Text-mined or predicted regulation:
1. Transcription factors without a cited paper, each regulates transcription of D630023F18Rik: Cebpa, Ctcf, Foxa1, Hnf4a, Mitf, Stat1 [PAZAR, DoRothEA confidence D]